A pathway in Pan troglodytes.

How the pathway is wired (the order is not curated; it follows the arrows of the diagram):
1. (AXIN1, GSK3B) inhibits CTNNB1
2. MAP3K1:MAP3K4:AXIN1:RHOA:GADD45G:ROCK1 complex stimulates SRY
3. MAP3K1:MAP3K4:AXIN1:RHOA:GADD45G:ROCK1 complex stimulates MAPK1
4. SRY stimulates SOX9
5. SOX9 stimulates (FGFR2, FGF9)
6. SOX9 leads to Male development
7. SOX9 inhibits CTNNB1
8. (FGFR2, FGF9) stimulates SOX9
9. (MAPK1, MAPK11) inhibits CTNNB1
10. FRAT1 inhibits GSK3B
11. ROCK1 inhibits SOX9
12. MAP3K1 stimulates (MAPK11, MAPK1)
13. MAPK1 inhibits SOX9
14. MAPK11 stimulates CTNNB1
15. CTNNB1 stimulates FOXL2
16. CTNNB1 leads to Female development
17. FOXL2 inhibits SOX9
18. FOXL2 leads to Female development
19. WNT4 stimulates CTNNB1

Members (17): MAPK1, WNT4, MAP3K4, ROCK1, MAP3K1, FGFR2, AXIN1, FRAT1, RHOA, SOX9, FOXL2, MAPK11, GSK3B, GADD45G, SRY, CTNNB1, FGF9

Pathway name: MAP3K1 role in promoting and blocking gonadal determination
Pan troglodytes pathway, WikiPathways WP4872
This pathway was inferred from Homo sapiens pathway WP4872.gpml (WP4872_r135856) with a 96.0% conversion rate.
Classified as: 46 XX gonadal dysgenesis; signaling pathway pertinent to development; 46,XY sex reversal; gonadal dysgenesis; signaling pathway

This pathway summarizes the differential signaling in sex development in the human fetus. Disorders of sex development can derive from dysfunction of one or more genes in this pathway.

Diagram labels: Male development; Normal phosphorylation; Female development; Hyper phosphorylation
References:
- Ostrer H (2014) Disorders of sex development (DSDs): an update. J Clin Endocrinol Metab. PMID 24758178